# Protein modification > phosphorylation > TKL protein kinase superfamily > protein kinase (Thaumatin)

Organism: Panicum hallii
Source: MapMan bin assignment (PLAZA 5.0)

Genes assigned to this bin (2):
- Pahal.5G448601
- Pahal.2G071800

Identifier: 18.4.1.28
Parent bin: Protein modification > phosphorylation > TKL protein kinase superfamily
